Organism: Amazona aestiva. Proteins placed by automatic annotation (unreviewed entries).

Member: ribonucleoside-diphosphate reductase (EC 1.17.4.1). Genes: AAES_07869 (A0A0Q3X9N3)
  a 2'-deoxyribonucleoside 5'-diphosphate + [thioredoxin]-disulfide + H2O = a ribonucleoside 5'-diphosphate + [thioredoxin]-dithiol [RHEA:23252]

Pathway: DNA replication (genetic information processing) in Amazona aestiva.
